Organism: Parachlamydia acanthamoebae UV-7, genome GCF_000253035.1 (Chlamydiota); 8 of 9 orthologous groups of one pathway present.

- LpxA, Acyl-[acyl carrier protein]--UDP-N-acetylglucosamine O-acyltransferase (COG1043; EC 2.3.1.129): PUV_RS10780 (WP_006342227.1, 284 aa)
- LpxC, UDP-3-O-acyl-N-acetylglucosamine deacetylase (COG0774; EC 3.5.1.108): PUV_RS10790 (WP_006342229.1, 294 aa)
- LpxD, UDP-3-O-[3-hydroxymyristoyl] glucosamine N-acyltransferase (COG1044; EC 2.3.1.191): PUV_RS04630 (WP_006340395.1, 357 aa)
- LpxB, Lipid A disaccharide synthetase (COG0763; EC 2.4.1.182): PUV_RS01875 (WP_013924331.1, 390 aa)
- LpxK, Tetraacyldisaccharide-1-P 4'-kinase (Lipid A 4'-kinase) (COG1663; EC 2.7.1.130): PUV_RS12520 (WP_006340431.1, 372 aa)
- KdsA, 3-deoxy-D-manno-octulosonic acid (KDO) 8-phosphate synthase (COG2877; EC 2.5.1.55): PUV_RS05020 (WP_006341593.1, 280 aa)
- KdsB, CMP-2-keto-3-deoxyoctulosonic acid synthetase (COG1212; EC 2.7.7.38): PUV_RS07605 (WP_013925075.1, 264 aa)
- KdtA, 3-deoxy-D-manno-octulosonic-acid transferase (COG1519; EC 2.4.99.12;EC 2.4.99.13): PUV_RS06750 (WP_006340254.1, 428 aa)
Not found in this genome: LpxP (COG1560)

Pathway or system: Lipid A biosynthesis.
